Polyketide sugar unit biosynthesis - Brachyspira pilosicoli WesB
KEGG pathway bpw00523
Organism: Brachyspira pilosicoli WesB (Prokaryotes > Bacteria > Spirochaetota > Brachyspira)
Genes are placed on KEGG's reference pathway by orthology. The organism may not use every step.
Class: Metabolism > Metabolism of terpenoids and polyketides

## dTDP-6-deoxy-L-Tal biosynthesis, Glc-1P => dTDP-6-deoxy-L-Tal (module M01022, partly present)
1. D-Glucose 1-phosphate => dTDP-glucose. dTTP + D-Glucose 1-phosphate <=> Diphosphate + dTDP-glucose (R02328, EC 2.7.7.24). Catalysed by glucose-1-phosphate thymidylyltransferase: WESB_0523.
2. dTDP-glucose => dTDP-4-oxo-6-deoxy-D-glucose. Reaction R06513. No gene is listed for this step.
3. dTDP-4-oxo-6-deoxy-D-glucose <=> dTDP-4-dehydro-beta-L-rhamnose (R06514, EC 5.1.3.13). Catalysed by dTDP-4-dehydrorhamnose 3,5-epimerase: rfbC (WESB_0130), rfbC1 (WESB_0131).
4. dTDP-4-dehydro-beta-L-rhamnose => dTDP-6-deoxy-beta-L-talose. Reaction R10190 or R02776. No gene is listed for this step.
